# Glycolysis / Gluconeogenesis - Cellulomonas sp. H30R-01
KEGG pathway celh00010
Organism: Cellulomonas sp. H30R-01 (Prokaryotes > Bacteria > Actinomycetota > Cellulomonas)
The steps and any description are KEGG's general ones. This genome's genes are matched to them by orthology.
Class: Metabolism > Carbohydrate metabolism

Glycolysis is the process of converting glucose into pyruvate and generating small amounts of ATP (energy) and NADH (reducing power). It is a central pathway that produces important precursor metabolites: six-carbon compounds of glucose-6P and fructose-6P and three-carbon compounds of glycerone-P, glyceraldehyde-3P, glycerate-3P, phosphoenolpyruvate, and pyruvate. Acetyl-CoA, another important precursor metabolite, is produced by oxidative decarboxylation of pyruvate. When the enzyme genes of this pathway are examined in completely sequenced genomes, the reaction steps of three-carbon compounds from glycerone-P to pyruvate form a conserved core module, which is found in almost all organisms and which sometimes contains operon structures in bacterial genomes. Gluconeogenesis is a synthesis pathway of glucose from noncarbohydrate precursors. It is essentially a reversal of glycolysis with minor variations of alternative paths.

Glycolysis (Embden-Meyerhof pathway), glucose => pyruvate (module M00001, complete in this genome):
1) alpha-D-Glucose => alpha-D-Glucose 6-phosphate. ATP + alpha-D-Glucose <=> ADP + alpha-D-Glucose 6-phosphate (R01786, EC 2.7.1.2). Catalysed by glucokinase: GXP71_03555, GXP71_07730. Alternatively: Polyphosphate + alpha-D-Glucose <=> Polyphosphate + alpha-D-Glucose 6-phosphate (R02189, EC 2.7.1.63). Catalysed by polyphosphate glucokinase: GXP71_08100, GXP71_11205.
2) alpha-D-Glucose 6-phosphate <=> D-Fructose 6-phosphate (R13199, EC 5.3.1.9). Catalysed by glucose-6-phosphate isomerase: pgi (GXP71_03510).
3) D-Fructose 6-phosphate => D-Fructose 1,6-bisphosphate. ATP + D-Fructose 6-phosphate <=> ADP + D-Fructose 1,6-bisphosphate (R00756, EC 2.7.1.11). Catalysed by ATP-dependent phosphofructokinase / diphosphate-dependent phosphofructokinase: GXP71_06135.
4) D-Fructose 1,6-bisphosphate <=> Glycerone phosphate + D-Glyceraldehyde 3-phosphate (R01068, EC 4.1.2.13). Catalysed by fructose-bisphosphate aldolase, class II: fbaA (GXP71_13455).
5) Glycerone phosphate <=> D-Glyceraldehyde 3-phosphate. D-Glyceraldehyde 3-phosphate <=> Glycerone phosphate (R01015, EC 5.3.1.1). Catalysed by triosephosphate isomerase (TIM): GXP71_06225.
6) D-Glyceraldehyde 3-phosphate <=> 3-Phospho-D-glyceroyl phosphate. D-Glyceraldehyde 3-phosphate + Orthophosphate + NAD+ <=> 3-Phospho-D-glyceroyl phosphate + NADH + H+ (R01061, EC 1.2.1.12). Catalysed by glyceraldehyde 3-phosphate dehydrogenase (phosphorylating): gap (GXP71_06215).
7) 3-Phospho-D-glyceroyl phosphate <=> 3-Phospho-D-glycerate. ATP + 3-Phospho-D-glycerate <=> ADP + 3-Phospho-D-glyceroyl phosphate (R01512, EC 2.7.2.3). Catalysed by phosphoglycerate kinase: GXP71_06220.
8) 3-Phospho-D-glycerate <=> 2-Phospho-D-glycerate. 2-Phospho-D-glycerate <=> 3-Phospho-D-glycerate (R01518, EC 5.4.2.11). Catalysed by 2,3-bisphosphoglycerate-dependent phosphoglycerate mutase: GXP71_19335.
9) 2-Phospho-D-glycerate <=> Phosphoenolpyruvate. 2-Phospho-D-glycerate <=> Phosphoenolpyruvate + H2O (R00658, EC 4.2.1.11). Catalysed by enolase 1/2/3: eno (GXP71_00895), GXP71_16765.
10) Phosphoenolpyruvate => Pyruvate. ATP + Pyruvate <=> ADP + Phosphoenolpyruvate (R00200, EC 2.7.1.40). Catalysed by pyruvate kinase: pyk (GXP71_05920).

Pyruvate oxidation, pyruvate => acetyl-CoA (module M00307, complete in this genome):
1) Pyruvate + Thiamin diphosphate => 2-(alpha-Hydroxyethyl)thiamine diphosphate. Pyruvate + Thiamin diphosphate <=> 2-(alpha-Hydroxyethyl)thiamine diphosphate + CO2 (R00014, EC 1.2.4.1). Catalysed by pyruvate dehydrogenase E1 component: aceE (GXP71_08225).
2) 2-(alpha-Hydroxyethyl)thiamine diphosphate + Enzyme N6-(lipoyl)lysine <=> [Dihydrolipoyllysine-residue acetyltransferase] S-acetyldihydrolipoyllysine + Thiamin diphosphate (R03270, EC 1.2.4.1). Catalysed by pyruvate dehydrogenase E1 component: aceE.
3) [Dihydrolipoyllysine-residue acetyltransferase] S-acetyldihydrolipoyllysine <=> Acetyl-CoA + Enzyme N6-(dihydrolipoyl)lysine. Acetyl-CoA + Enzyme N6-(dihydrolipoyl)lysine <=> CoA + [Dihydrolipoyllysine-residue acetyltransferase] S-acetyldihydrolipoyllysine (R02569, EC 2.3.1.12). Catalysed by pyruvate dehydrogenase E2 component (dihydrolipoyllysine-residue acetyltransferase): sucB (GXP71_07925).
  Alternative to steps 1-3: Pyruvate => Acetyl-CoA. Pyruvate + CoA + NAD+ <=> Acetyl-CoA + CO2 + NADH + H+ (R00209, EC 1.2.1.104). Catalysed by pyruvate dehydrogenase E1 component: aceE; dihydrolipoyl dehydrogenase: lpdA (GXP71_07920); pyruvate dehydrogenase E2 component (dihydrolipoyllysine-residue acetyltransferase): sucB.
4) Enzyme N6-(dihydrolipoyl)lysine <=> Enzyme N6-(lipoyl)lysine. Enzyme N6-(dihydrolipoyl)lysine + NAD+ <=> Enzyme N6-(lipoyl)lysine + NADH + H+ (R07618, EC 1.8.1.4). Catalysed by dihydrolipoyl dehydrogenase: lpdA.

Gluconeogenesis, oxaloacetate => fructose-6P (module M00003, partly present):
1) Oxaloacetate => Phosphoenolpyruvate. GTP + Oxaloacetate <=> GDP + Phosphoenolpyruvate + CO2 (R00431, EC 4.1.1.32). Catalysed by phosphoenolpyruvate carboxykinase (GTP): GXP71_17035. Alternatively: ITP + Oxaloacetate <=> IDP + Phosphoenolpyruvate + CO2 (R00726, EC 4.1.1.32). Catalysed by phosphoenolpyruvate carboxykinase (GTP): GXP71_17035.
2) Phosphoenolpyruvate <=> 2-Phospho-D-glycerate. Reaction R00658 (eno, GXP71_16765), as in step 9 of module M00001.
3) 2-Phospho-D-glycerate <=> 3-Phospho-D-glycerate. Reaction R01518 (GXP71_19335), as in step 8 of module M00001.
4) 3-Phospho-D-glycerate <=> 3-Phospho-D-glyceroyl phosphate. Reaction R01512 (GXP71_06220), as in step 7 of module M00001.
5) 3-Phospho-D-glyceroyl phosphate <=> D-Glyceraldehyde 3-phosphate. Reaction R01061 (gap), as in step 6 of module M00001.
6) D-Glyceraldehyde 3-phosphate <=> Glycerone phosphate. Reaction R01015 (GXP71_06225), as in step 5 of module M00001.
7) Glycerone phosphate + D-Glyceraldehyde 3-phosphate <=> D-Fructose 1,6-bisphosphate. Reaction R01068 (fbaA), as in step 4 of module M00001.
8) D-Fructose 1,6-bisphosphate => D-Fructose 6-phosphate. Reaction R00762. No gene is listed for this step.

Further reactions:
  alpha-D-Glucose <=> beta-D-Glucose (R01602, EC 5.1.3.3). Catalysed by aldose 1-epimerase: GXP71_02725, GXP71_17895.
  beta-D-Glucose => beta-D-Glucose 6-phosphate. ATP + beta-D-Glucose <=> ADP + beta-D-Glucose 6-phosphate (R01600, EC 2.7.1.2). Catalysed by glucokinase: GXP71_03555, GXP71_07730.
  beta-D-Glucose => beta-D-Glucose 6-phosphate. Polyphosphate + beta-D-Glucose <=> Polyphosphate + beta-D-Glucose 6-phosphate (R02187, EC 2.7.1.63). Catalysed by polyphosphate glucokinase: GXP71_08100, GXP71_11205.
  alpha-D-Glucose 6-phosphate <=> beta-D-Glucose 6-phosphate (R02739, EC 5.3.1.9). Catalysed by glucose-6-phosphate isomerase: pgi.
  alpha-D-Glucose 6-phosphate <=> beta-D-Fructose 6-phosphate (R02740, EC 5.3.1.9). Catalysed by glucose-6-phosphate isomerase: pgi.
  D-Fructose 6-phosphate <=> D-Fructose 1,6-bisphosphate. Diphosphate + D-Fructose 6-phosphate <=> Orthophosphate + D-Fructose 1,6-bisphosphate (R00764, EC 2.7.1.90). Catalysed by diphosphate-dependent phosphofructokinase: GXP71_07715; ATP-dependent phosphofructokinase / diphosphate-dependent phosphofructokinase: GXP71_06135.
  Pyruvate <=> Phosphoenolpyruvate. ATP + Pyruvate + H2O <=> AMP + Phosphoenolpyruvate + Orthophosphate (R00199, EC 2.7.9.2). Catalysed by pyruvate, water dikinase: GXP71_18635.
  Pyruvate <=> Phosphoenolpyruvate. ATP + Pyruvate + Orthophosphate <=> AMP + Phosphoenolpyruvate + Diphosphate (R00206, EC 2.7.9.1). Catalysed by pyruvate, orthophosphate dikinase: GXP71_08660.
  Acetate => Acetyl-CoA. ATP + Acetate + CoA <=> AMP + Diphosphate + Acetyl-CoA (R00235, EC 6.2.1.1). Catalysed by acetyl-CoA synthetase: acs (GXP71_12265).
  Acetaldehyde <=> Acetate. Acetaldehyde + NADP+ + H2O <=> Acetate + NADPH + H+ (R00711, EC 1.2.1.-). Catalysed by aldehyde dehydrogenase: GXP71_17820.
  (S)-Lactate <=> Pyruvate. (S)-Lactate + NAD+ <=> Pyruvate + NADH + H+ (R00703, EC 1.1.1.27). Catalysed by L-lactate dehydrogenase: GXP71_04715.
  Ethanol <=> Acetaldehyde. Ethanol + NAD+ <=> Acetaldehyde + NADH + H+ (R00754, EC 1.1.1.1). Catalysed by acetaldehyde dehydrogenase / alcohol dehydrogenase: adhE (GXP71_01670).
  D-Glucose 1-phosphate <=> alpha-D-Glucose 6-phosphate (R00959, EC 5.4.2.2). Catalysed by phosphoglucomutase: GXP71_15305.
  D-Glucose => alpha-D-Glucose 6-phosphate. Protein N(pi)-phospho-L-histidine + D-Glucose <=> Protein histidine + alpha-D-Glucose 6-phosphate (R02738, EC 2.7.1.199). Catalysed by sugar PTS system EIIA component: GXP71_09040.
  Salicin => Salicin 6-phosphate. Protein N(pi)-phospho-L-histidine + Salicin <=> Protein histidine + Salicin 6-phosphate (R04394, EC 2.7.1.-). Catalysed by sugar PTS system EIIA component: GXP71_09040.
  Arbutin => Arbutin 6-phosphate. Protein N(pi)-phospho-L-histidine + Arbutin <=> Protein histidine + Arbutin 6-phosphate (R05132, EC 2.7.1.-). Catalysed by sugar PTS system EIIA component: GXP71_09040.

Modules complete in this genome:
  Glycolysis, core module involving three-carbon compounds (M00002)
  Glycolysis (Embden-Meyerhof pathway), glucose => pyruvate (M00001)
  Pyruvate oxidation, pyruvate => acetyl-CoA (M00307)
